A KEGG organism pathway
Organism: Oceanobacillus zhaokaii (Prokaryotes > Bacteria > Bacilli > Oceanobacillus)
Genes are placed on KEGG's reference pathway by orthology. The organism may not use every step.

Reaction sequence 1
Step 1: L-Glutamyl-tRNA(Glu) => (S)-4-Amino-5-oxopentanoate. L-Glutamyl-tRNA(Glu) + NADPH + H+ <=> (S)-4-Amino-5-oxopentanoate + tRNA(Glu) + NADP+ (R04109, EC 1.2.1.70). Catalysed by glutamyl-tRNA reductase: CUC15_12020.
Step 2: (S)-4-Amino-5-oxopentanoate => 5-Aminolevulinate. 5-Aminolevulinate <=> (S)-4-Amino-5-oxopentanoate (R02272, EC 5.4.3.8). Catalysed by glutamate-1-semialdehyde 2,1-aminomutase: CUC15_05490, hemL (CUC15_11995).
Step 3: 5-Aminolevulinate => Porphobilinogen. 2 5-Aminolevulinate <=> Porphobilinogen + 2 H2O (R00036, EC 4.2.1.24). Catalysed by porphobilinogen synthase: CUC15_12000.
Step 4: Porphobilinogen => Hydroxymethylbilane. 4 Porphobilinogen + H2O <=> Hydroxymethylbilane + 4 Ammonia (R00084, EC 2.5.1.61). Catalysed by hydroxymethylbilane synthase: CUC15_12010.
Step 5: Hydroxymethylbilane => Uroporphyrinogen III. Hydroxymethylbilane <=> Uroporphyrinogen III + H2O (R03165, EC 4.2.1.75). Catalysed by uroporphyrinogen-III synthase: CUC15_12005.
Step 6: Uroporphyrinogen III => Coproporphyrinogen III. Uroporphyrinogen III <=> Coproporphyrinogen III + 4 CO2 (R03197, EC 4.1.1.37). Catalysed by uroporphyrinogen decarboxylase: CUC15_07325.
Step 7: Coproporphyrinogen III => Coproporphyrin III. Coproporphyrinogen III + 3 Oxygen <=> Coproporphyrin III + 3 Hydrogen peroxide (R04178, EC 1.3.3.15). Catalysed by protoporphyrinogen/coproporphyrinogen III oxidase: CUC15_07335.
Step 8: Coproporphyrin III => Fe-coproporphyrin III. Fe-coproporphyrin III + 2 H+ <=> Coproporphyrin III + Fe2+ (R11329, EC 4.99.1.9). Catalysed by protoporphyrin/coproporphyrin ferrochelatase: hemH (CUC15_07330).
Step 9: Fe-coproporphyrin III => Heme. Fe-coproporphyrin III + 2 Hydrogen peroxide <=> Heme + 2 CO2 + 4 H2O (R11522, EC 1.3.98.5). Catalysed by hydrogen peroxide-dependent heme synthase: CUC15_17735.

Reaction sequence 2 (genes listed for only part of it)
Step 1: L-Glutamate => L-Glutamyl-tRNA(Glu). Reaction R05578. No gene is listed for this step.
Step 2: L-Glutamyl-tRNA(Glu) => (S)-4-Amino-5-oxopentanoate. Reaction R04109 (CUC15_12020), as in step 1 of reaction sequence 1.
Step 3: (S)-4-Amino-5-oxopentanoate => 5-Aminolevulinate. Reaction R02272 (CUC15_05490, hemL), as in step 2 of reaction sequence 1.
Step 4: 5-Aminolevulinate => Porphobilinogen. Reaction R00036 (CUC15_12000), as in step 3 of reaction sequence 1.
Step 5: Porphobilinogen => Hydroxymethylbilane. Reaction R00084 (CUC15_12010), as in step 4 of reaction sequence 1.
Step 6: Hydroxymethylbilane => Uroporphyrinogen III. Reaction R03165 (CUC15_12005), as in step 5 of reaction sequence 1.
Step 7: Uroporphyrinogen III => Coproporphyrinogen III. Reaction R03197 (CUC15_07325), as in step 6 of reaction sequence 1.
Step 8: Coproporphyrinogen III => Protoporphyrinogen IX. Reaction R03220 or R06895. No gene is listed for this step.
Step 9: Protoporphyrinogen IX => Protoporphyrin. Protoporphyrinogen IX + 3 Oxygen <=> Protoporphyrin + 3 Hydrogen peroxide (R03222, EC 1.3.3.4). Catalysed by protoporphyrinogen/coproporphyrinogen III oxidase: CUC15_07335.
Step 10: Protoporphyrin => Heme. Protoporphyrin + Fe2+ <=> Heme + 2 H+ (R00310, EC 4.98.1.1). Catalysed by protoporphyrin/coproporphyrin ferrochelatase: hemH.

Further reactions
Cob(II)yrinate a,c diamide => Adenosyl cobyrinate a,c diamide. 2 ATP + 2 Cob(II)yrinate a,c diamide + [Reduced NADPH---hemoprotein reductase] <=> 2 Triphosphate + 2 Adenosyl cobyrinate a,c diamide + [Oxidized NADPH---hemoprotein reductase] (R12184, EC 2.5.1.17). Catalysed by cob(I)alamin adenosyltransferase: CUC15_05515.
Cob(I)yrinate a,c diamide => Adenosyl cobyrinate a,c diamide. Cob(I)yrinate a,c diamide + ATP <=> Adenosyl cobyrinate a,c diamide + Triphosphate (R05220, EC 2.5.1.17). Catalysed by cob(I)alamin adenosyltransferase: CUC15_05515.
Uroporphyrinogen I => Coproporphyrinogen I. Uroporphyrinogen I <=> Coproporphyrinogen I + 4 CO2 (R04972, EC 4.1.1.37). Catalysed by uroporphyrinogen decarboxylase: CUC15_07325.
Fe2+ => Fe3+. Oxygen + 4 Fe2+ + 4 H+ <=> 4 Fe3+ + 2 H2O (R00078, EC 1.16.3.1). Catalysed by bacterioferritin: CUC15_07230.
Heme => Heme O. Heme + H2O + trans,trans-Farnesyl diphosphate <=> Heme O + Diphosphate (R07411, EC 2.5.1.141). Catalysed by heme o synthase: CUC15_03765, CUC15_08575.
Heme O => Heme A. Heme O + H2O + 2 Acceptor <=> Heme A + 2 Reduced acceptor (R07412, EC 1.17.99.9). Catalysed by heme a synthase: CUC15_08570.
Heme => 5-Oxo-delta-bilirubin + Fe2+. Heme + 5 Reduced acceptor + 4 Oxygen <=> 5-Oxo-delta-bilirubin + Fe2+ + Formaldehyde + 5 Acceptor + 4 H2O (R10468, EC 1.14.99.48). Catalysed by heme oxygenase (staphylobilin-producing): CUC15_03770.
Cob(I)alamin => Cobamide coenzyme. ATP + Cob(I)alamin <=> Triphosphate + Cobamide coenzyme (R01492, EC 2.5.1.17). Catalysed by cob(I)alamin adenosyltransferase: CUC15_05515.
Cobinamide => Adenosyl cobinamide. ATP + Cobinamide <=> Triphosphate + Adenosyl cobinamide (R07268, EC 2.5.1.17). Catalysed by cob(I)alamin adenosyltransferase: CUC15_05515.

Name of this pathway: Porphyrin metabolism - Oceanobacillus zhaokaii
KEGG pathway ocn00860
Class: Metabolism > Metabolism of cofactors and vitamins

Porphyrins are a group of chemical compounds with the backbone ring structure consisting of four linked pyrrole units. Metal complexes of porphyrins, as well as those of corrinoids with the one-carbon shorter ring structure, play important biological roles. They include iron-containing heme, magnesium-containing chlorophyll, nickel-containing coenzyme F430 and cobalt-containing cobamide (such as vitamin B12 coenzyme) as shown in this map.

Modules complete in this genome
Heme biosynthesis, bacteria, glutamyl-tRNA => coproporphyrin III => heme (M00926)
